DNA replication - Chitinophaga pinensis
KEGG pathway cpi03030
Organism: Chitinophaga pinensis (Prokaryotes > Bacteria > Bacteroidota > Chitinophaga)
Derived from the reference map by orthology, which does not show that the pathway is active here.
Class: Genetic Information Processing > Replication and repair

A complex network of interacting proteins and enzymes is required for DNA replication. Generally, DNA replication follows a multistep enzymatic pathway. At the DNA replication fork, a DNA helicase (DnaB or MCM complex) precedes the DNA synthetic machinery and unwinds the duplex parental DNA in cooperation with the SSB or RPA. On the leading strand, replication occurs continuously in a 5 to 3 direction, whereas on the lagging strand, DNA replication occurs discontinuously by synthesis and joining of short Okazaki fragments. In prokaryotes, the leading strand replication apparatus consists of a DNA polymerase (pol III core), a sliding clamp (beta), and a clamp loader (gamma delta complex). The DNA primase (DnaG) is needed to form RNA primers. Normally, during replication of the lagging-strand DNA template, an RNA primer is removed either by an RNase H or by the 5 to 3 exonuclease activity of DNA pol I, and the DNA ligase joins the Okazaki fragments. In eukaryotes, three DNA polymerases (alpha, delta, and epsilon) have been identified. DNA primase forms a permanent complex with DNA polymerase alpha. PCNA and RFC function as a clamp and a clamp loader. FEN 1 and RNase H1 remove the RNA from the Okazaki fragments and DNA ligase I joins the DNA.

Genes:
- Cpin_2340: Exonuclease RNase T and DNA polymerase III [K02342; EC 2.7.7.7]
- Cpin_5498: DNA polymerase III, epsilon subunit [K02342; EC 2.7.7.7]
- Cpin_4709: DNA polymerase III, alpha subunit [K02337; EC 2.7.7.7]
- Cpin_7084: DNA polymerase III, subunits gamma and tau [K02343; EC 2.7.7.7]
- Cpin_0875: DNA polymerase III gamma/tau subunits-like protein [K02341; EC 2.7.7.7]
- Cpin_6524: DNA polymerase III, delta subunit [K02340; EC 2.7.7.7]
- Cpin_0616: DNA polymerase III, beta subunit [K02338; EC 2.7.7.7]
- Cpin_7239: replicative DNA helicase [K02314; EC 5.6.2.3]
- Cpin_6451: DNA primase [K02316; EC 2.7.7.101]
- Cpin_0936: single-strand binding protein [K03111]
- Cpin_6546: single-strand binding protein [K03111]
- Cpin_3655: ribonuclease H [K03469; EC 3.1.26.4]
- Cpin_0851: Ribonuclease H [K03470; EC 3.1.26.4]
- Cpin_0712: DNA polymerase I [K02335; EC 2.7.7.7]
- Cpin_1066: DNA ligase, NAD-dependent [K01972; EC 6.5.1.2]
